Organism: Asparagus officinalis
Source: MapMan bin assignment (PLAZA 5.0)

Genes assigned to this bin (4):
evm.TU.AsparagusV1_05.225.V1.1, evm.TU.AsparagusV1_07.1118.V1.1, evm.TU.AsparagusV1_08.354.V1.1, evm.TU.AsparagusV1_Unassigned.113.V1.1

MapMan bin: Vesicle trafficking > post-Golgi trafficking > target membrane fusion > membrane fusion complexes > Qb-type SNARE components > NPSN-group component
Identifier: 22.3.5.1.2.4
Parent bin: Vesicle trafficking > post-Golgi trafficking > target membrane fusion > membrane fusion complexes > Qb-type SNARE components
